Organism: Solanum tuberosum
Source: MapMan bin assignment (Mercator4 v7, UniTato)

Genes assigned to this bin (6):
Soltu.DM.04G033070, Soltu.DM.12G005930, Soltu.DM.12G005940, Soltu.DM.12G005950, Soltu.DM.12G005960, Soltu.DM.12G005970

MapMan bin: Chromatin organisation > post-translational histone modification > histone acetylation > HD1-type histone deacetylase activities > class-I histone deacetylase activities > HDA9-PWR deacetylation complex > component *(HOS15)
Identifier: 11.3.2.3.1.1.3
Parent bin: Chromatin organisation > post-translational histone modification > histone acetylation > HD1-type histone deacetylase activities > class-I histone deacetylase activities > HDA9-PWR deacetylation complex
